# Carbohydrate metabolism > starch metabolism > degradation > hydrolysis and phosphorolysis > amylase activities

Organism: Olea europaea
Source: MapMan bin assignment (PLAZA 5.0)

Carbohydrate metabolism > starch metabolism > degradation > hydrolysis and phosphorolysis > amylase activities > alpha amylase (5):
- Oeu027610.1
- Oeu017170.1
- Oeu040122.2
- Oeu060941.1
- Oeu043561.1

Carbohydrate metabolism > starch metabolism > degradation > hydrolysis and phosphorolysis > amylase activities > beta amylase (4):
Oeu054294.3 Oeu007862.1 Oeu023149.1 Oeu011069.1

Identifier: 3.2.3.3.1
Parent bin: Carbohydrate metabolism > starch metabolism > degradation > hydrolysis and phosphorolysis
Child terms with annotated genes: Carbohydrate metabolism > starch metabolism > degradation > hydrolysis and phosphorolysis > amylase activities > alpha amylase (5); Carbohydrate metabolism > starch metabolism > degradation > hydrolysis and phosphorolysis > amylase activities > beta amylase (4)
